D-gluconate degradation in Metarhizium robertsii ARSEF 23

Class: Carbohydrate acid metabolism. Proteins placed by automatic annotation (unreviewed entries).

Member: gluconokinase (EC 2.7.1.12). Genes: MAA_04068 (E9EVL9), MAA_09248 (E9FAE9)
  D-gluconate + ATP = 6-phospho-D-gluconate + ADP + H(+) [RHEA:19433]
